Base excision repair - Neobacillus niacini
KEGG pathway nna03410
Organism: Neobacillus niacini (Prokaryotes > Bacteria > Bacilli > Neobacillus)
The steps and any description are KEGG's general ones. This genome's genes are matched to them by orthology.
Only part of this genome's gene assignments is listed here.
Class: Genetic Information Processing > Replication and repair

Genes
* ligA (ACN6MT_01930): DNA ligase (NAD+) [K01972; EC 6.5.1.2]
* polA (ACN6MT_11640): DNA polymerase I [K02335; EC 2.7.7.7]
* mutY (ACN6MT_27825): A/G-specific adenine glycosylase [K03575; EC 3.2.2.31]
* mug (ACN6MT_15545): double-stranded uracil-DNA glycosylase [K03649; EC 3.2.2.28]
* recJ (ACN6MT_12310): single-stranded-DNA-specific exonuclease [K07462; EC 3.1.-.-]
* mutM (ACN6MT_11645): formamidopyrimidine-DNA glycosylase [K10563; EC 3.2.2.23, 4.2.99.18]
* mutM (ACN6MT_16125): formamidopyrimidine-DNA glycosylase [K10563; EC 3.2.2.23, 4.2.99.18]
* nth (ACN6MT_14200): endonuclease III [K10773; EC 3.2.2.-, 4.2.99.18]
